MapMan bin: Multi-process regulation > Programmed Cell Death (PCD) system > CPR5-CKI signalling pathway > regulatory nucleoporin (CPR5)
Species: Micromonas commoda
Database: MapMan bin assignment (PLAZA 5.0)
Identifier: 27.2.9.1
Parent bin: Multi-process regulation > Programmed Cell Death (PCD) system > CPR5-CKI signalling pathway

Genes assigned to this bin (1):
- MCO05G196
